One subsystem of EMBL GEMs Mycoplasma opalescens ATCC 27921, a genome-scale metabolic model of Mycoplasma opalescens ATCC 27921: 6 reactions and 2 genes.
The model file names no subsystems; reactions are grouped by the subsystem or pathway that their identifiers have in BiGG, VMH, KEGG or MetaCyc, so a group may be only a fragment of its pathway.

reaction | equation | compartment | EC | gene rule | PMID
Cytosine 5 methyltransferase | S-Adenosyl-L-methionine + Cytosine <=> S-Adenosyl-L-homocysteine + H+ + 5-Methylcytosine | cytosol | 2.1.1.37 | - | -
Methionine adenosyltransferase | ATP + H2O + L-Methionine => S-Adenosyl-L-methionine + Phosphate + Diphosphate | cytosol | 2.5.1.6 | WP_029905582.1 | -
Methionine oxidation (spontaneous) | Hydrogen peroxide + L-Methionine => H2O + L-Methionine Sulfoxide | cytosol | - | none (spontaneous) | -
L-methionine-S-oxide reductase | L-Methionine Sulfoxide + Reduced thioredoxin => H2O + L-Methionine + Oxidized thioredoxin | cytosol | 1.8.4.14 | WP_029905806.1 | -
Methionine oxidation 2 (spontaneous) | Hydrogen peroxide + L-Methionine => H2O + L-methionine-R-sulfoxide | cytosol | - | none (spontaneous) | -
L-methionine-R-sulfoxide reductase | L-methionine-R-sulfoxide + Reduced thioredoxin => H2O + L-Methionine + Oxidized thioredoxin | cytosol | 1.8.4.14 | WP_029905806.1 | -

Genes: WP_029905582.1, WP_029905806.1

Subsystem: Methionine Metabolism